UMP biosynthesis via salvage pathway in Horornis vulcanius

Class: Pyrimidine metabolism. Proteins placed by automatic annotation (unreviewed entries).

Sub-pathway: uracil from uridine (phosphorylase route)
Step 1 of 1: uridine phosphorylase (EC 2.4.2.3); pyrimidine-nucleoside phosphorylase (EC 2.4.2.2). Genes: Upp2 (HORVUL_R08319, A0A7L3MU70)
  uridine + phosphate = alpha-D-ribose 1-phosphate + uracil [RHEA:24388]
